Glycerol degradation via glycerol kinase pathway in Amblyomma triste

Class: Polyol metabolism. Proteins placed by automatic annotation (unreviewed entries).

Sub-pathway: sn-glycerol 3-phosphate from glycerol
Step 1 of 1: glycerol kinase (EC 2.7.1.30). Genes: A0A023GN34
  glycerol + ATP = sn-glycerol 3-phosphate + ADP + H(+) [RHEA:21644]
